Upstream protein: PPM1D
Organism: Homo sapiens
Modification: phosphorylation
Evidence: text mining, prediction, high-throughput screens or automatic expansion of pathway diagrams; not curated as such by hand; the effect may be indirect
Protein name: Protein phosphatase 1D

Proteins and sites reported downstream:
- ATM: Ser1987 [REACH; PMID 16949371]
- CHEK1: Ser317 [REACH; PMID 23396447]
- CXCR4: Ser339 [REACH, Sparser; PMID 24632620, 27713908]
- DAXX: Ser564 [REACH; PMID 25659035]
- GSK3B: Ser9 [REACH; PMID 27121065]
- KDM1A: Ser131 [REACH; PMID 25999347]; Ser137 [REACH; PMID 25999347]
- MDM4: Ser15 [REACH; PMID 28439615]
- NPM1: Ser4 [REACH; PMID 27619510]; Thr199 [REACH; PMID 27619510]
- RBM38: Ser195 [REACH; PMID 25823026, 28794999]
- RUNX2: Ser432 [Reactome]
- TP53: Ser37 [REACH; PMID 23666059]
- ULK1: Ser638 [REACH; PMID 27670885]